Organism: Equus caballus

Receptors in cell-cell communication lists:
GPR171: listed by ConnectomeDB2025; inferred from the human pair; PMID 24043826
GPR83: listed by ConnectomeDB2025; inferred from the human pair; PMID 35605991

Ligand: PCSK1N